GDP-L-fucose biosynthesis via de novo pathway in Urocitellus parryii

Class: Nucleotide-sugar biosynthesis. Proteins placed by automatic annotation (unreviewed entries).

Sub-pathway: GDP-L-fucose from GDP-alpha-D-mannose
Step 1 of 2: GDP-mannose 4,6-dehydratase (EC 4.2.1.47). Genes: GMDS (A0A8D2GT76)
  GDP-alpha-D-mannose = GDP-4-dehydro-alpha-D-rhamnose + H2O [RHEA:23820]
Step 2 of 2: GDP-L-fucose synthase (EC 1.1.1.271). Genes: GFUS (A0A8D2KQ85)
  GDP-beta-L-fucose + NADP(+) = GDP-4-dehydro-alpha-D-rhamnose + NADPH + H(+) [RHEA:18885]
